Cyanoamino acid metabolism - Veillonella orientalis
KEGG pathway vor00460
Organism: Veillonella orientalis (Prokaryotes > Bacteria > other Bacillota > Veillonella)
Genes are placed on KEGG's reference pathway by orthology. The organism may not use every step.
Class: Metabolism > Metabolism of other amino acids

[Reactions]
- L-Asparagine => L-Aspartate. L-Asparagine + H2O <=> L-Aspartate + Ammonia (R00485, EC 3.5.1.1). Catalysed by L-asparaginase: ansB_1 (VEIS_02610).
- Glycine <=> L-Serine. 5,10-Methylenetetrahydrofolate + Glycine + H2O <=> Tetrahydrofolate + L-Serine (R00945, EC 2.1.2.1). Catalysed by glycine hydroxymethyltransferase: glyA (VEIS_08460).
